Sec pathway in Sulfuriflexus mobilis aks1

Genome GCF_003967195.1 (Gammaproteobacteria); 8 of 9 orthologous groups present.

- SecA, Preprotein translocase subunit SecA (COG0653): EL386_RS03645 (WP_126453532.1, 902 aa), EL386_RS13275 (WP_126456713.1, 559 aa)
- SecB, Preprotein translocase subunit SecB (COG1952): EL386_RS00170 (WP_126452095.1, 157 aa)
- SecE, Preprotein translocase subunit SecE (COG0690): EL386_RS11900 (WP_126456465.1, 112 aa)
- SecG, Protein translocase subunit SecG (COG1314): EL386_RS06585 (WP_126454608.1, 134 aa)
- SecY, Preprotein translocase subunit SecY (COG0201): EL386_RS11735 (WP_126456432.1, 447 aa)
- Srp, Signal recognition particle GTPase Srp/Ffh (COG0541): EL386_RS09900 (WP_126455782.1, 451 aa)
- FtsY, Signal recognition particle GTPase FtsY (COG0552): EL386_RS01125 (WP_126452453.1, 341 aa)
- YidC, Membrane protein insertase Oxa1/YidC/SpoIIIJ (COG0706): EL386_RS15525 (WP_126457166.1, 544 aa)
Not found in this genome: Oxa1 (COG1422)
